AGORA2 Gardnerella vaginalis 00703Bmash: Nucleotide salvage pathway
Organism: Gardnerella vaginalis 00703Bmash
4 reactions and 3 genes.
Reactions are grouped by the subsystem they have in other AGORA2 strains.

1. Adenine Phosphoribosyltransferase (ADPT), EC 2.4.2.7, 2.4.2.8
   Adenine + 5-Phospho-alpha-D-ribose 1-diphosphate => AMP + Diphosphate  (cytoplasm)
   Genes: NG75_RS03985
   Rhea 16612; KEGG R00190; MetaNetX MNXR95482

2. Guanine Phosphoribosyltransferase (GUAPRT), EC 2.4.2.22, 2.4.2.7, 2.4.2.8
   Guanine + 5-Phospho-alpha-D-ribose 1-diphosphate => GMP + Diphosphate  (cytoplasm)
   Genes: NG75_RS05795
   Rhea 25427; KEGG R01229; MetaNetX MNXR100409

3. Hypoxanthine Phosphoribosyltransferase (Hypoxanthine) (HXPRT), EC 2.4.2.8
   Hypoxanthine + 5-Phospho-alpha-D-ribose 1-diphosphate => IMP + Diphosphate  (cytoplasm)
   Genes: NG75_RS05795
   Rhea 17976; KEGG R01132; MetaNetX MNXR100752

4. uracil phosphoribosyltransferase (UPPRT), EC 2.4.2.9
   5-Phospho-alpha-D-ribose 1-diphosphate + uracil => Diphosphate + UMP  (cytoplasm)
   Genes: NG75_RS03190 and unknown gene
   KEGG R00966; MetaNetX MNXR105142

Genes: NG75_RS03985, NG75_RS05795, NG75_RS03190